# Propanoate metabolism - Borreliella burgdorferi ZS7
KEGG pathway bbz00640
Organism: Borreliella burgdorferi ZS7 (Prokaryotes > Bacteria > Spirochaetota > Borreliella)
Genes are placed on KEGG's reference pathway by orthology. The organism may not use every step.
Class: Metabolism > Carbohydrate metabolism

Reactions:
Propanoyl phosphate <=> Propanoyl-CoA. Propanoyl-CoA + Orthophosphate <=> Propanoyl phosphate + CoA (R00921, EC 2.3.1.8). Catalysed by phosphate acetyltransferase: pta (BbuZS7_0602).
Propanoate <=> Propanoyl phosphate. ATP + Propanoate <=> ADP + Propanoyl phosphate (R01353, EC 2.7.2.1). Catalysed by acetate kinase: ackA (BbuZS7_0641).
2-Hydroxybutanoic acid <=> 2-Oxobutanoate. 2-Hydroxybutanoic acid + NAD+ <=> 2-Oxobutanoate + NADH + H+ (R01000, EC 1.1.1.27). Catalysed by L-lactate dehydrogenase: BbuZS7_0087.
Glycerone phosphate => Methylglyoxal. Glycerone phosphate <=> Methylglyoxal + Orthophosphate (R01016, EC 4.2.3.3). Catalysed by methylglyoxal synthase: mgsA (BbuZS7_0366).
